Nitrogen metabolism - Acetobacter orientalis
KEGG pathway aot00910
Organism: Acetobacter orientalis (Prokaryotes > Bacteria > Alphaproteobacteria > Acetobacter)
Derived from the reference map by orthology, which does not show that the pathway is active here.
Class: Metabolism > Energy metabolism

The biological process of the nitrogen cycle is a complex interplay among different microorganisms catalyzing different reactions, where nitrogen is found in various oxidation states ranging from +5 in nitrate to -3 in ammonia. The core nitrogen cycle involves four reduction pathways and two oxidation pathways. Nitrogen fixation is the process of reducing atmospheric molecular nitrogen to ammonia, a biologically useful reduced form incorporated into amino acids and other vital compounds. The ability of fixing atmospheric nitrogen by the nitrogenase enzyme complex is present in restricted prokaryotes (diazotrophs). The other reduction pathways are assimilatory nitrate reduction and dissimilatory nitrate reduction both for conversion to ammonia, and denitrification. Denitrification is a respiration in which nitrate or nitrite is reduced as a terminal electron acceptor under low oxygen or anoxic conditions, producing gaseous nitrogen compounds (N2, NO and N2O) to the atmosphere. The two oxidation pathways are nitrification and anaerobic ammonium oxidation (anammox). Nitrification is the oxidation of ammonia (NH3) with oxygen into nitrite followed by the oxidation of nitrite into nitrate. The first step is performed by ammonia-oxidizing microorganisms (e.g., Nitrosomonas and Nitrosococcus) and the second step by nitrite-oxidizing microorganisms (e.g., Nitrobacter). Anammox is a biochemical process of oxidizing ammonium (NH4+) into dinitrogen gas (N2) using nitrite as an electron acceptor. It occurs in the anammoxosome, a membrane bound compartment inside the cytoplasm, of anammox bacteria (e.g., Planctomycetes).

Reactions:
  Nitrite => Ammonia. Ammonia + 3 NAD+ + 2 H2O <=> Nitrite + 3 NADH + 3 H+ (R00787, EC 1.7.1.15). Catalysed by nitrite reductase (NADH) large subunit: AcetOri_orf04770.
  Ammonia => L-Glutamine. ATP + L-Glutamate + Ammonia <=> ADP + Orthophosphate + L-Glutamine (R00253, EC 6.3.1.2). Catalysed by glutamine synthetase: AcetOri_orf01818.
  L-Glutamate <=> Ammonia. L-Glutamate + NADP+ + H2O <=> 2-Oxoglutarate + Ammonia + NADPH + H+ (R00248, EC 1.4.1.13). Catalysed by glutamate synthase (NADPH) large chain: AcetOri_orf04500; glutamate synthase (NADPH) small chain: AcetOri_orf04498.
  L-Glutamine => L-Glutamate. 2 L-Glutamate + NADP+ <=> L-Glutamine + 2-Oxoglutarate + NADPH + H+ (R00114, EC 1.4.1.13). Catalysed by glutamate synthase (NADPH) large chain: AcetOri_orf04500; glutamate synthase (NADPH) small chain: AcetOri_orf04498.
  CO2 => HCO3-. HCO3- + H+ <=> CO2 + H2O (R10092, EC 4.2.1.1). Catalysed by carbonic anhydrase: AcetOri_orf01752.
  2-Nitropropane => Nitrite. Ethylnitronate + Oxygen + Reduced FMN <=> Acetaldehyde + Nitrite + FMN + H2O (R00025, EC 1.13.12.16). Catalysed by nitronate monooxygenase: AcetOri_orf04956.
  Nitrile => Ammonia. Nitrile + 2 H2O <=> Carboxylate + Ammonia (R00540, EC 3.5.5.1). Catalysed by nitrilase: AcetOri_orf00637, AcetOri_orf04209.

Other genes on the map:
  AcetOri_orf04775: MFS transporter [K02575]
